L-proline biosynthesis in Planococcus halocryophilus

Class: Amino-acid biosynthesis. Proteins placed by automatic annotation (unreviewed entries).

Sub-pathway: L-glutamate 5-semialdehyde from L-glutamate
Step 1 of 2: glutamate 5-kinase (EC 2.7.2.11). Genes: proB (BBI08_08770, A0A1C7DRC2), proB (BBI08_11940, A0A1C7DTE5)
  L-glutamate + ATP = L-glutamyl 5-phosphate + ADP [RHEA:14877]
Step 2 of 2: glutamate-5-semialdehyde dehydrogenase (EC 1.2.1.41). Genes: proA (BBI08_08765, A0A1C7DQX9), proA (BBI08_11935, A0A1C7DSB3)
  L-glutamate 5-semialdehyde + phosphate + NADP(+) = L-glutamyl 5-phosphate + NADPH + H(+) [RHEA:19541]

Sub-pathway: L-glutamate 5-semialdehyde from L-ornithine
Step 1 of 1: ornithine aminotransferase (EC 2.6.1.13). Genes: rocD (BBI08_01500, A0A1C7DM00)
  a 2-oxocarboxylate + L-ornithine = L-glutamate 5-semialdehyde + an L-alpha-amino acid [RHEA:13877]

Sub-pathway: L-proline from L-glutamate 5-semialdehyde
Step 1 of 1: pyrroline-5-carboxylate reductase (EC 1.5.1.2). Genes: proC (BBI08_03570, A0A1C7DVK6)
  L-proline + NAD(+) = (S)-1-pyrroline-5-carboxylate + NADH + 2 H(+) [RHEA:14105]
  L-proline + NADP(+) = (S)-1-pyrroline-5-carboxylate + NADPH + 2 H(+) [RHEA:14109]
